Propanoate metabolism in unclassified RF39 Mollicutes (metagenomic species pangenome msp_1328)
Subsystem of Gut microbiome atlas model msp_1328, a genome-scale metabolic model of unclassified RF39 Mollicutes (metagenomic species pangenome msp_1328). It holds 5 reactions.
The model file names no subsystems; reactions are grouped by the subsystem or pathway that their identifiers have in BiGG, VMH, KEGG or MetaCyc, so a group may be only a fragment of its pathway.

1. 2-Hydroxybutyrate:NAD+ oxidoreductase, EC 1.1.1.27
   NADH + H+ + 2-Oxobutyrate -> NAD + 2-Hydroxybutyrate  (cytosol)

2. Glycerone-phosphate phospho-lyase, EC 4.2.3.3
   Glycerone-phosphate -> Phosphate + H+ + 2-Oxopropanal  (cytosol)

3. Acetyl-CoA:formate C-acetyltransferase, EC 2.3.1.54
   CoA + 2-Oxobutyrate -> Formate + Propionyl-CoA  (cytosol)

4. acetyl-CoA:phosphate acetyltransferase, EC 2.3.1.8
   Phosphate + H+ + Propionyl-CoA <-> CoA + Propionyl phosphate  (cytosol)

5. ATP:acetate phosphotransferase, EC 2.7.2.1, 2.7.2.15
   ADP + Propionyl phosphate -> ATP + H+ + Propionate  (cytosol)